Respiration in Photobacterium angustum S14
Subsystem of AGORA2 Photobacterium angustum S14, a genome-scale metabolic model of Photobacterium angustum S14, version 2.01. It holds 22 reactions and 19 genes.
Reactions are grouped by the subsystem they have in other AGORA2 strains.

- ADP [cytoplasm] + 4 H+ [periplasm] + phosphate [cytoplasm] => ATP [cytoplasm] + H2O [cytoplasm] + 3 H+ [cytoplasm]. ATP synthase (four protons for one ATP), periplasmatic, no gene assigned.
- 2 Ferrocytochrome C + 2 H+ + 0.5 O2 => 2 Ferricytochrome c + H2O in the cytoplasm. cytochrome-c oxidase (2 protons) (EC 1.9.3.1), encoded by Photobacterium_angustum_S14__.RAST.CDS.262 or Photobacterium_angustum_S14__.RAST.CDS.261 or Photobacterium_angustum_S14__.RAST.CDS.2055 or Photobacterium_angustum_S14__.RAST.CDS.2054 or Photobacterium_angustum_S14__.RAST.CDS.259. MetaNetX MNXR68605.
- 2 Ferrocytochrome C [cytoplasm] + 6 H+ [cytoplasm] + 0.5 O2 [cytoplasm] => 2 Ferricytochrome c [cytoplasm] + H2O [cytoplasm] + 4 H+ [periplasm]. cytochrome-c oxidase (H+/e- = 2), periplasmatic, no gene assigned.
- 2 H+ [cytoplasm] + 0.5 O2 [cytoplasm] + Ubiquinol-8 [cytoplasm] => H2O [cytoplasm] + 2 H+ [periplasm] + Ubiquinone-8 [cytoplasm]. cytochrome oxidase bd (ubiquinol-8: 2 protons), periplasmatic, no gene assigned.
- Formate [cytoplasm] + 3 H+ [cytoplasm] + Ubiquinone-8 [cytoplasm] => CO2 [cytoplasm] + 2 H+ [periplasm] + Ubiquinol-8 [cytoplasm]. formate dehydrogenase (quinone-8: 2 protons), periplasmatic, no gene assigned.
- Reduced ferredoxin + NADP+ <=> Oxidized ferredoxin + H+ + NADPH in the cytoplasm. ferredoxin oxidoreductase (EC 1.18.1.2), encoded by Photobacterium_angustum_S14__.RAST.CDS.198. MetaNetX MNXR2293.
- Hydrogen [cytoplasm] + 2 H+ [cytoplasm] + Ubiquinone-8 [cytoplasm] => 2 H+ [periplasm] + Ubiquinol-8 [cytoplasm]. hydrogenase (ubiquinone-8: 2 protons), periplasmatic, no gene assigned.
- H+ + NADH + Ubiquinone-8 => NAD+ + Ubiquinol-8 in the cytoplasm. NADH dehydrogenase (ubiquinone-8 ) (EC 1.6.5.3), encoded by Photobacterium_angustum_S14__.RAST.CDS.2612 or Photobacterium_angustum_S14__.RAST.CDS.1404 or Photobacterium_angustum_S14__.RAST.CDS.2124. MetaNetX MNXR83430.
- 4.5 H+ [cytoplasm] + NADH [cytoplasm] + Ubiquinone-8 [cytoplasm] => 3.5 H+ [periplasm] + NAD+ [cytoplasm] + Ubiquinol-8 [cytoplasm]. NADH dehydrogenase (ubiquinone-8 & 3.5 protons), periplasmatic, no gene assigned.
- 2 H+ [cytoplasm] + Nitrate [cytoplasm] + Ubiquinol-8 [cytoplasm] => H2O [cytoplasm] + 2 H+ [periplasm] + Nitrite [cytoplasm] + Ubiquinone-8 [cytoplasm]. Nitrate reductase (Ubiquinol-8), periplasmatic, no gene assigned.
- 5 H+ + 3 NADH + Nitrite => 2 H2O + 3 NAD+ + Ammonium in the cytoplasm. nitrite Reductase (NADH) (EC 1.7.1.15), encoded by Photobacterium_angustum_S14__.RAST.CDS.3298 and Photobacterium_angustum_S14__.RAST.CDS.3304 and Photobacterium_angustum_S14__.RAST.CDS.3305. MetaNetX MNXR83471.
- 5 H+ + 3 NADPH + Nitrite => 2 H2O + 3 NADP+ + Ammonium in the cytoplasm. Nitrite reductase (NADP) (EC 1.7.1.4), encoded by Photobacterium_angustum_S14__.RAST.CDS.3304 or Photobacterium_angustum_S14__.RAST.CDS.3305. MetaNetX MNXR83472.
- 2 H+ [cytoplasm] + Menaquinol 8 [cytoplasm] + 0.5 O2 [cytoplasm] => H2O [cytoplasm] + 2 H+ [periplasm] + Menaquinone 8 [cytoplasm]. cytochrome oxidase bd (menaquinol-8: 2 protons), periplasmatic, no gene assigned.
- H+ + Menaquinone 8 + NADH => Menaquinol 8 + NAD+ in the cytoplasm. NADH dehydrogenase (menaquinone-8 & 0 protons) (EC 1.6.5.3), encoded by Photobacterium_angustum_S14__.RAST.CDS.2124 or Photobacterium_angustum_S14__.RAST.CDS.2612 or Photobacterium_angustum_S14__.RAST.CDS.1404. MetaNetX MNXR83428.
- Dimethyl sulfoxide + Menaquinol 8 => Dimethyl sulfide + H2O + Menaquinone 8 in the cytoplasm. Dimethyl sulfoxide reductase (Menaquinol 8) (EC 1.8.5.3), encoded by (Photobacterium_angustum_S14__.RAST.CDS.2037 or Photobacterium_angustum_S14__.RAST.CDS.3433) and (Photobacterium_angustum_S14__.RAST.CDS.2036 or Photobacterium_angustum_S14__.RAST.CDS.3591 or Photobacterium_angustum_S14__.RAST.CDS.3432) and (Photobacterium_angustum_S14__.RAST.CDS.2038 or Photobacterium_angustum_S14__.RAST.CDS.3434). MetaNetX MNXR26703.
- 2 H+ [cytoplasm] + Menaquinol 8 [cytoplasm] + Nitrate [cytoplasm] => H2O [cytoplasm] + 2 H+ [periplasm] + Menaquinone 8 [cytoplasm] + Nitrite [cytoplasm]. Nitrate reductase (Menaquinol-8), periplasmatic, no gene assigned.
- H+ + Menaquinol 8 + Trimethylamine N-oxide => H2O + Menaquinone 8 + trimethylamine in the cytoplasm. Trimethylamine N-oxide reductase (menaquinol 8) (EC 1.6.6.9), encoded by (Photobacterium_angustum_S14__.RAST.CDS.3433 or Photobacterium_angustum_S14__.RAST.CDS.2037) and (Photobacterium_angustum_S14__.RAST.CDS.2036 or Photobacterium_angustum_S14__.RAST.CDS.3432 or Photobacterium_angustum_S14__.RAST.CDS.3591) and (Photobacterium_angustum_S14__.RAST.CDS.2038 or Photobacterium_angustum_S14__.RAST.CDS.3434). MetaNetX MNXR26708.
- H+ [periplasm] + Menaquinol 8 [cytoplasm] + Trimethylamine N-oxide [periplasm] => H2O [periplasm] + Menaquinone 8 [cytoplasm] + trimethylamine [periplasm]. Trimethylamine N-oxide reductase menaquinol 8 (extracellular) irreversible, periplasmatic, no gene assigned.
- 2-Demethylmenaquinol 8 [cytoplasm] + H+ [periplasm] + Trimethylamine N-oxide [periplasm] <=> 2-Demethylmenaquinone 8 [cytoplasm] + H2O [periplasm] + trimethylamine [periplasm]. Trimethylamine N-oxide reductase demethylmenaquinol 8 (extracellular), periplasmatic, no gene assigned.
- 2-Demethylmenaquinone 8 + H+ + NADH => 2-Demethylmenaquinol 8 + NAD+ in the cytoplasm. NADH dehydrogenase (demethylmenaquinone-8 & 0 protons) (EC 1.6.5.3), encoded by Photobacterium_angustum_S14__.RAST.CDS.2124 or Photobacterium_angustum_S14__.RAST.CDS.1404 or Photobacterium_angustum_S14__.RAST.CDS.2612. MetaNetX MNXR26765.
- 2-Demethylmenaquinol 8 + Dimethyl sulfoxide => 2-Demethylmenaquinone 8 + Dimethyl sulfide + H2O in the cytoplasm. Dimethyl sulfoxide reductase (Demethylmenaquinol 8) (EC 1.8.5.3), encoded by (Photobacterium_angustum_S14__.RAST.CDS.2036 or Photobacterium_angustum_S14__.RAST.CDS.3432 or Photobacterium_angustum_S14__.RAST.CDS.3591) and (Photobacterium_angustum_S14__.RAST.CDS.2038 or Photobacterium_angustum_S14__.RAST.CDS.3434) and (Photobacterium_angustum_S14__.RAST.CDS.3433 or Photobacterium_angustum_S14__.RAST.CDS.2037). MetaNetX MNXR26772.
- 2-Demethylmenaquinol 8 + H+ + Trimethylamine N-oxide => 2-Demethylmenaquinone 8 + H2O + trimethylamine in the cytoplasm. Trimethylamine N-oxide reductase (demethylmenaquinol 8) (EC 1.6.6.9), encoded by (Photobacterium_angustum_S14__.RAST.CDS.3434 or Photobacterium_angustum_S14__.RAST.CDS.2038) and (Photobacterium_angustum_S14__.RAST.CDS.3432 or Photobacterium_angustum_S14__.RAST.CDS.3591 or Photobacterium_angustum_S14__.RAST.CDS.2036) and (Photobacterium_angustum_S14__.RAST.CDS.2037 or Photobacterium_angustum_S14__.RAST.CDS.3433). MetaNetX MNXR26771.

Genes: Photobacterium_angustum_S14__.RAST.CDS.262, Photobacterium_angustum_S14__.RAST.CDS.261, Photobacterium_angustum_S14__.RAST.CDS.2055, Photobacterium_angustum_S14__.RAST.CDS.2054, Photobacterium_angustum_S14__.RAST.CDS.259, Photobacterium_angustum_S14__.RAST.CDS.2037, Photobacterium_angustum_S14__.RAST.CDS.3433, Photobacterium_angustum_S14__.RAST.CDS.2036, Photobacterium_angustum_S14__.RAST.CDS.3591, Photobacterium_angustum_S14__.RAST.CDS.3432, Photobacterium_angustum_S14__.RAST.CDS.2038, Photobacterium_angustum_S14__.RAST.CDS.3434, Photobacterium_angustum_S14__.RAST.CDS.198, Photobacterium_angustum_S14__.RAST.CDS.2124, Photobacterium_angustum_S14__.RAST.CDS.2612, Photobacterium_angustum_S14__.RAST.CDS.1404, Photobacterium_angustum_S14__.RAST.CDS.3298, Photobacterium_angustum_S14__.RAST.CDS.3304, Photobacterium_angustum_S14__.RAST.CDS.3305